Fatty acid beta-oxidation in Rhizobacter terrae

Class: Lipid metabolism. Proteins placed by automatic annotation (unreviewed entries).

Member: 3-hydroxyacyl-CoA dehydrogenase (EC 1.1.1.35). Genes: DZC73_16435 (A0A3N7HR95), DZC73_28140 (A0A3N7IR63), DZC73_01570 (A0A3N7K1B6)
  a (3S)-3-hydroxyacyl-CoA + NAD(+) = a 3-oxoacyl-CoA + NADH + H(+) [RHEA:22432]
Other members. Genes: DZC73_22260 (A0A3N7IU70), DZC73_06080 (A0A3N7K0N8)
